# Plant hormone signal transduction - Primulina eburnea (part 2 of 2)
KEGG pathway pebu04075
Organism: Primulina eburnea (Eukaryotes > Plants > Eudicots > African violet family)
Genes are placed on KEGG's reference pathway by orthology. The organism may not use every step.

Genes:
140834363: protein phosphatase 2C 50-like [K14497; EC 3.1.3.16]
140834917: protein phosphatase 2C 16-like [K14497; EC 3.1.3.16]
140802995: plasma membrane ATPase 4-like [K01535; EC 7.1.2.1]
140803251: plasma membrane ATPase 3-like [K01535; EC 7.1.2.1]
140815671: plasma membrane ATPase 4-like isoform X1 [K01535; EC 7.1.2.1]
140816167: ATPase 8, plasma membrane-type-like [K01535; EC 7.1.2.1]
140818425: ATPase 8, plasma membrane-type-like [K01535; EC 7.1.2.1]
140818441: plasma membrane ATPase 4-like isoform X1 [K01535; EC 7.1.2.1]
140820158: plasma membrane ATPase 3-like [K01535; EC 7.1.2.1]
140822089: plasma membrane ATPase 1-like [K01535; EC 7.1.2.1]
140822860: plasma membrane ATPase 3 isoform X1 [K01535; EC 7.1.2.1]
140825385: ATPase 8, plasma membrane-type [K01535; EC 7.1.2.1]
140825983: ATPase 8, plasma membrane-type-like [K01535; EC 7.1.2.1]
140826023: plasma membrane ATPase 4 isoform X1 [K01535; EC 7.1.2.1]
140826514: plasma membrane ATPase 1-like [K01535; EC 7.1.2.1]
140829170: ATPase 10, plasma membrane-type isoform X1 [K01535; EC 7.1.2.1]
140831108: plasma membrane ATPase 4-like isoform X1 [K01535; EC 7.1.2.1]
140834973: ATPase 9, plasma membrane-type-like [K01535; EC 7.1.2.1]
140808365: histidine kinase 3-like [K14489; EC 2.7.13.3]
140808971: histidine kinase 4-like [K14489; EC 2.7.13.3]
140815025: histidine kinase 2 isoform X1 [K14489; EC 2.7.13.3]
140820733: LOW QUALITY PROTEIN: histidine kinase 3-like [K14489; EC 2.7.13.3]
140841948: histidine kinase 4-like [K14489; EC 2.7.13.3]
140803545: histidine-containing phosphotransfer protein 1-like [K14490]
140803951: pseudo histidine-containing phosphotransfer protein 6-like [K14490]
140805111: pseudo histidine-containing phosphotransfer protein 6-like [K14490]
140805579: pseudo histidine-containing phosphotransfer protein 6-like [K14490]
140808286: histidine-containing phosphotransfer protein 1-like [K14490]
140820113: pseudo histidine-containing phosphotransfer protein 6-like isoform X1 [K14490]
140830730: histidine-containing phosphotransfer protein 1-like [K14490]
140840147: histidine-containing phosphotransfer protein 1-like isoform X1 [K14490]
140842173: histidine-containing phosphotransfer protein 4 [K14490]
140803522: two-component response regulator ORR26-like [K14491]
140808689: two-component response regulator ARR14-like [K14491]
140808918: two-component response regulator ORR21-like [K14491]
140810729: uncharacterized protein [K14491]
140814345: two-component response regulator ARR2-like [K14491]
140825384: two-component response regulator ORR22-like isoform X1 [K14491]
140829540: LOW QUALITY PROTEIN: two-component response regulator ORR26-like [K14491]
140830782: two-component response regulator ARR1-like isoform X1 [K14491]
140832945: two-component response regulator ARR1-like [K14491]
140833913: two-component response regulator ARR1-like isoform X1 [K14491]
140835233: two-component response regulator ORR26-like isoform X1 [K14491]
140839298: two-component response regulator ARR11-like [K14491]
140839602: LOW QUALITY PROTEIN: two-component response regulator ARR12-like [K14491]
140841169: uncharacterized protein [K14491]
140842114: two-component response regulator ORR21-like [K14491]
140842772: two-component response regulator ARR12-like isoform X1 [K14491]
140802943: two-component response regulator ORR10-like isoform X1 [K14492]
140805158: two-component response regulator ARR17-like [K14492]
140808166: two-component response regulator ORR3-like [K14492]
140809496: two-component response regulator ARR17-like [K14492]
140810774: two-component response regulator ARR17-like [K14492]
140815848: two-component response regulator ARR5-like [K14492]
140821865: two-component response regulator ARR17-like [K14492]
140822847: two-component response regulator ARR5-like [K14492]
140825338: two-component response regulator ORR9-like [K14492]
140826771: two-component response regulator ARR17-like [K14492]
140831587: two-component response regulator ORR3-like [K14492]
140839504: LOW QUALITY PROTEIN: two-component response regulator ORR10-like [K14492]
140823322: gibberellin receptor GID1B-like [K14493; EC 3.-.-.-]
140832086: gibberellin receptor GID1B-like [K14493; EC 3.-.-.-]
140840137: gibberellin receptor GID1B-like [K14493; EC 3.-.-.-]
140841384: gibberellin receptor GID1B-like [K14493; EC 3.-.-.-]
140842276: gibberellin receptor GID1B-like [K14493; EC 3.-.-.-]
140827651: F-box protein GID2-like [K14495]
140831698: F-box protein GID2-like [K14495]
140815936: DELLA protein GAI-like [K14494]
140820946: DELLA protein GAI1-like [K14494]
140837260: DELLA protein GAI1-like [K14494]
140842205: DELLA protein GAI1-like [K14494]
140807022: transcription factor SPATULA-like [K28361]
140816259: LOW QUALITY PROTEIN: transcription factor SPATULA-like [K28361]
140841611: uncharacterized protein isoform X1 [K28361]
140803902: uncharacterized protein isoform X1 [K16189]
140809809: transcription factor PIF1-like isoform X1 [K16189]
140812700: LOW QUALITY PROTEIN: transcription factor PHYTOCHROME INTERACTING FACTOR-LIKE 13-like [K16189]
140821981: transcription factor UNE10-like [K16189]
140826654: transcription factor UNE10-like isoform X1 [K16189]
140829583: LOW QUALITY PROTEIN: transcription factor PIF1-like [K16189]
140834173: transcription factor PIF1-like isoform X1 [K16189]
140838411: LOW QUALITY PROTEIN: transcription factor PIF5-like [K16189]
140810556: transcription factor PIF3-like [K12126]
140804480: GATA transcription factor 21-like [K28360]
140816565: putative GATA transcription factor 22 isoform X1 [K28360]
140818124: putative GATA transcription factor 22 [K28360]
140818185: putative GATA transcription factor 22 [K28360]
140828031: putative GATA transcription factor 22 [K28360]
140803567: abscisic acid receptor PYL12-like [K14496]
140804940: abscisic acid receptor PYL4-like [K14496]
140806408: abscisic acid receptor PYL4-like [K14496]
140807292: abscisic acid receptor PYL4-like [K14496]
140807382: abscisic acid receptor PYL2-like [K14496]
140807695: abscisic acid receptor PYL8-like [K14496]
140810764: abscisic acid receptor PYL4-like [K14496]
140812531: abscisic acid receptor PYR1-like isoform X1 [K14496]
140816441: abscisic acid receptor PYL4-like [K14496]
140816747: abscisic acid receptor PYL8-like [K14496]
140818143: abscisic acid receptor PYL4-like [K14496]
140822146: abscisic acid receptor PYL9-like [K14496]
140826246: abscisic acid receptor PYL4-like [K14496]
140826564: abscisic acid receptor PYL9-like [K14496]
140827950: abscisic acid receptor PYL2-like [K14496]
140831167: abscisic acid receptor PYL8-like isoform X1 [K14496]
140834530: abscisic acid receptor PYL8-like [K14496]
140838014: abscisic acid receptor PYL4-like [K14496]
140806188: serine/threonine-protein kinase SAPK10-like [K14498; EC 2.7.11.1]
140809353: serine/threonine-protein kinase SAPK7-like [K14498; EC 2.7.11.1]
140809410: LOW QUALITY PROTEIN: serine/threonine-protein kinase SRK2E-like [K14498; EC 2.7.11.1]
140826312: serine/threonine-protein kinase SAPK1-like [K14498; EC 2.7.11.1]
140829727: serine/threonine-protein kinase SRK2A-like [K14498; EC 2.7.11.1]
140835954: serine/threonine-protein kinase SAPK7-like [K14498; EC 2.7.11.1]
140837645: serine/threonine-protein kinase SRK2I-like [K14498; EC 2.7.11.1]
140840232: serine/threonine-protein kinase SAPK10-like [K14498; EC 2.7.11.1]
140802976: ABSCISIC ACID-INSENSITIVE 5-like protein 2 isoform X1 [K14432]
140804362: protein ABSCISIC ACID-INSENSITIVE 5-like [K14432]
140804873: bZIP transcription factor 27-like [K14432]
140806911: bZIP transcription factor TRAB1-like [K14432]
140808813: ABSCISIC ACID-INSENSITIVE 5-like protein 5 [K14432]
140810170: bZIP transcription factor 12-like [K14432]
140817292: protein ABSCISIC ACID-INSENSITIVE 5-like [K14432]
140817741: ABSCISIC ACID-INSENSITIVE 5-like protein 7 [K14432]
140822430: protein ABSCISIC ACID-INSENSITIVE 5-like [K14432]
140825714: G-box-binding factor 4-like [K14432]
140826962: ABSCISIC ACID-INSENSITIVE 5-like protein 7 [K14432]
140828095: protein FD-like [K14432]
140828397: ABSCISIC ACID-INSENSITIVE 5-like protein 5 isoform X1 [K14432]
140828476: ABSCISIC ACID-INSENSITIVE 5-like protein 2 isoform X1 [K14432]
140829551: bZIP transcription factor 12-like [K14432]
140832598: G-box-binding factor 4-like [K14432]
140832729: ABSCISIC ACID-INSENSITIVE 5-like protein 5 isoform X1 [K14432]
140833652: ABSCISIC ACID-INSENSITIVE 5-like protein 2 [K14432]
140837344: protein FD-like [K14432]
140837674: protein FD-like [K14432]
140839441: ABSCISIC ACID-INSENSITIVE 5-like protein 2 [K14432]
140842661: ABSCISIC ACID-INSENSITIVE 5-like protein 5 [K14432]
140813498: ethylene receptor 1-like [K14509; EC 2.7.13.-]
140821254: ethylene receptor 1-like [K14509; EC 2.7.13.-]
140822345: ethylene receptor 1-like [K14509; EC 2.7.13.-]
140827856: ethylene receptor 2-like [K14509; EC 2.7.13.-]
140829496: protein EIN4-like [K14509; EC 2.7.13.-]
140835196: ethylene receptor 2-like isoform X1 [K14509; EC 2.7.13.-]
140804333: serine/threonine-protein kinase CTR1-like isoform X1 [K14510; EC 2.7.11.1]
140811499: LOW QUALITY PROTEIN: serine/threonine-protein kinase CTR1-like [K14510; EC 2.7.11.1]
140817472: serine/threonine-protein kinase CTR1-like [K14510; EC 2.7.11.1]
140804547: ethylene-insensitive protein 2.2-like [K14513]
140817679: ethylene-insensitive protein 2.1-like [K14513]
140808829: protein ETHYLENE INSENSITIVE 3-like [K14514]
140809090: ETHYLENE INSENSITIVE 3-like 3 protein [K14514]
140823213: protein ETHYLENE INSENSITIVE 3-like [K14514]
140823251: ETHYLENE INSENSITIVE 3-like 3 protein [K14514]
140831050: protein ETHYLENE INSENSITIVE 3-like [K14514]
140839476: ETHYLENE INSENSITIVE 3-like 3 protein [K14514]
140840039: protein ETHYLENE INSENSITIVE 3-like [K14514]
140840271: ETHYLENE INSENSITIVE 3-like 3 protein [K14514]
140842358: protein ETHYLENE INSENSITIVE 3-like [K14514]
140807165: EIN3-binding F-box protein 1-like [K14515]
140825405: EIN3-binding F-box protein 2-like [K14515]
140832275: EIN3-binding F-box protein 1-like [K14515]
140842727: EIN3-binding F-box protein 1-like [K14515]
140807052: ethylene-response factor C3-like [K14516]
140816660: ethylene-response factor C3-like [K14516]
140822196: ethylene-responsive transcription factor 1B-like [K14516]
140824726: ethylene-response factor C3-like [K14516]
140826750: ethylene-responsive transcription factor 1B-like [K14516]
140828561: ethylene-response factor C3-like [K14516]
140829490: ethylene-response factor C3-like [K14516]
140831427: ethylene-response factor C3-like [K14516]
140817727: BRASSINOSTEROID INSENSITIVE 1-associated receptor kinase 1-like isoform X1 [K13416; EC 2.7.10.1, 2.7.11.1]
140821825: BRASSINOSTEROID INSENSITIVE 1-associated receptor kinase 1-like isoform X1 [K13416; EC 2.7.10.1, 2.7.11.1]
140826904: BRASSINOSTEROID INSENSITIVE 1-associated receptor kinase 1-like isoform X1 [K13416; EC 2.7.10.1, 2.7.11.1]
140826906: BRASSINOSTEROID INSENSITIVE 1-associated receptor kinase 1-like [K13416; EC 2.7.10.1, 2.7.11.1]
140826908: BRASSINOSTEROID INSENSITIVE 1-associated receptor kinase 1-like isoform X1 [K13416; EC 2.7.10.1, 2.7.11.1]
140826909: BRASSINOSTEROID INSENSITIVE 1-associated receptor kinase 1-like [K13416; EC 2.7.10.1, 2.7.11.1]
140826910: BRASSINOSTEROID INSENSITIVE 1-associated receptor kinase 1-like [K13416; EC 2.7.10.1, 2.7.11.1]
140826913: BRASSINOSTEROID INSENSITIVE 1-associated receptor kinase 1-like [K13416; EC 2.7.10.1, 2.7.11.1]
140823719: brassinosteroid LRR receptor kinase-like [K13415; EC 2.7.10.1, 2.7.11.1]
140837027: systemin receptor SR160-like [K13415; EC 2.7.10.1, 2.7.11.1]
140841781: LOW QUALITY PROTEIN: brassinosteroid LRR receptor kinase-like [K13415; EC 2.7.10.1, 2.7.11.1]
140806771: BRI1 kinase inhibitor 1-like [K14499]
140807813: BRI1 kinase inhibitor 1-like [K14499]
140816976: BRI1 kinase inhibitor 1-like [K14499]
140827248: BRI1 kinase inhibitor 1-like [K14499]
140828400: BRI1 kinase inhibitor 1-like [K14499]
140831689: BRI1 kinase inhibitor 1 [K14499]
140811462: serine/threonine-protein kinase BSK2-like [K14500; EC 2.7.11.1]
140813882: serine/threonine-protein kinase BSK2-like [K14500; EC 2.7.11.1]
140817763: serine/threonine-protein kinase BSK1-like [K14500; EC 2.7.11.1]
140819360: serine/threonine-protein kinase BSK1-like [K14500; EC 2.7.11.1]
140825167: serine/threonine-protein kinase BSK7-like [K14500; EC 2.7.11.1]
140826684: serine/threonine-protein kinase BSK2-like [K14500; EC 2.7.11.1]
140827062: serine/threonine-protein kinase BSK1-like isoform X1 [K14500; EC 2.7.11.1]
140831216: serine/threonine-protein kinase BSK7-like isoform X1 [K14500; EC 2.7.11.1]
140832089: serine/threonine-protein kinase BSK7-like [K14500; EC 2.7.11.1]
140834565: serine/threonine-protein kinase BSK7-like isoform X1 [K14500; EC 2.7.11.1]
140837329: serine/threonine-protein kinase BSK1-like [K14500; EC 2.7.11.1]
140812238: shaggy-related protein kinase eta isoform X1 [K14502; EC 2.7.11.1]
140815258: shaggy-related protein kinase eta-like isoform X1 [K14502; EC 2.7.11.1]
140836747: shaggy-related protein kinase eta isoform X1 [K14502; EC 2.7.11.1]
140838744: shaggy-related protein kinase eta-like isoform X1 [K14502; EC 2.7.11.1]
140804638: protein BZR1 homolog 1-like [K14503]
140804719: protein BZR1 homolog 1-like [K14503]
140807499: protein BRASSINAZOLE-RESISTANT 1-like [K14503]
140816296: protein BRASSINAZOLE-RESISTANT 2-like [K14503]
140820964: protein BRASSINAZOLE-RESISTANT 1-like [K14503]
140827289: protein BRASSINAZOLE-RESISTANT 1-like [K14503]
140803009: probable xyloglucan endotransglucosylase/hydrolase protein 23 [K14504; EC 2.4.1.207]
140826018: probable xyloglucan endotransglucosylase/hydrolase protein 23 [K14504; EC 2.4.1.207]
140839398: probable xyloglucan endotransglucosylase/hydrolase protein 23 [K14504; EC 2.4.1.207]
140842680: xyloglucan endotransglucosylase/hydrolase protein 24-like [K14504; EC 2.4.1.207]
140806159: cyclin-D3-2-like [K14505]
140808323: cyclin-D3-3-like [K14505]
140809268: cyclin-D3-3-like [K14505]
140811621: cyclin-D3-3-like isoform X1 [K14505]
140821305: cyclin-D3-2-like [K14505]
140822155: cyclin-D3-2-like isoform X1 [K14505]
140822616: cyclin-D3-2-like [K14505]
140828425: cyclin-D3-2-like [K14505]
140832745: cyclin-D3-1-like [K14505]
140836353: cyclin-D3-3-like [K14505]
140838242: cyclin-D3-3-like [K14505]
140841884: cyclin-D3-2-like [K14505]
140808909: jasmonoyl--L-amino acid synthetase JAR4-like [K14506; EC 6.3.2.52]
140812997: jasmonoyl--L-amino acid synthetase JAR4-like isoform X1 [K14506; EC 6.3.2.52]
140813745: jasmonoyl--L-amino acid synthetase JAR6-like isoform X1 [K14506; EC 6.3.2.52]
140839196: jasmonoyl--L-amino acid synthetase JAR4-like [K14506; EC 6.3.2.52]
140807281: coronatine-insensitive protein 1-like [K13463]
140824605: coronatine-insensitive protein 1-like [K13463]
140804607: protein TIFY 10B-like [K13464]
140816226: protein TIFY 9-like isoform X1 [K13464]
140816648: protein TIFY 9-like [K13464]
140818570: protein TIFY 10B-like [K13464]
140819492: protein TIFY 6B-like isoform X1 [K13464]
140821011: protein TIFY 10b-like [K13464]
140824429: protein TIFY 10B-like [K13464]
140825828: protein TIFY 10A-like [K13464]
140828036: protein TIFY 10A-like [K13464]
140829182: jasmonate ZIM domain-containing protein 1-like isoform X1 [K13464]
140832347: protein TIFY 10A-like isoform X1 [K13464]
140837054: protein TIFY 6B-like isoform X1 [K13464]
140839666: protein TIFY 10b-like [K13464]
140840401: jasmonate ZIM domain-containing protein 1-like [K13464]
140807031: transcription factor MYC2-like [K13422]
140809614: transcription factor bHLH14-like [K13422]
140811425: transcription factor MYC2-like [K13422]
140817511: transcription factor MYC2-like [K13422]
140839558: transcription factor bHLH14-like [K13422]
140802939: LOW QUALITY PROTEIN: BTB/POZ domain and ankyrin repeat-containing protein NBCL-like [K14508]
140836501: BTB/POZ domain and ankyrin repeat-containing protein NPR1-like [K14508]
140836664: BTB/POZ domain and ankyrin repeat-containing protein NPR1-like [K14508]
140838402: BTB/POZ domain and ankyrin repeat-containing protein NPR1-like isoform X1 [K14508]
140838632: BTB/POZ domain and ankyrin repeat-containing protein NPR1-like [K14508]
140839508: BTB/POZ domain and ankyrin repeat-containing protein NBCL [K14508]
140839652: BTB/POZ domain and ankyrin repeat-containing protein NPR1 [K14508]
140802949: transcription factor HBP-1b(c38)-like isoform X1 [K14431]
140804808: transcription factor TGA2.2-like [K14431]
140810092: LOW QUALITY PROTEIN: transcription factor TGA1-like [K14431]
140810533: transcription factor HBP-1b(c38)-like [K14431]
140816467: transcription factor TGA2-like [K14431]
140818751: LOW QUALITY PROTEIN: transcription factor TGA2.2-like [K14431]
140821572: transcription factor TGA9-like isoform X1 [K14431]
140826287: transcription factor TGA1-like [K14431]
140827553: transcription factor TGA4-like [K14431]
140830547: transcription factor TGA2.3 [K14431]
140834242: transcription factor TGA2.3-like [K14431]
140834371: transcription factor TGA9-like [K14431]
140837008: transcription factor TGA4 isoform X1 [K14431]
140839499: transcription factor TGA2.3-like isoform X1 [K14431]
140839564: bZIP transcription factor TGA10-like isoform X1 [K14431]
140840011: transcription factor TGA9-like isoform X1 [K14431]
140842385: transcription factor TGA9-like [K14431]
140842473: transcription factor TGA4-like [K14431]
140842812: bZIP transcription factor TGA10 [K14431]
140809401: pathogenesis-related leaf protein 6-like [K13449]
140812478: pathogenesis-related protein 1-like [K13449]
140840624: basic form of pathogenesis-related protein 1-like [K13449]
140837656: phytosulfokines-like [K27627]
140839777: putative phytosulfokines 6 [K27627]
140842396: putative phytosulfokines 6 [K27627]
140804242: phytosulfokine receptor 1-like [K27625; EC 2.7.11.1, 4.6.1.2]
140822798: LOW QUALITY PROTEIN: phytosulfokine receptor 1-like [K27625; EC 2.7.11.1, 4.6.1.2]
140830840: phytosulfokine receptor 2 [K27626; EC 2.7.11.1]
140803596: calmodulin-like [K02183]
140804329: calmodulin-7 [K02183]
140805594: probable calcium-binding protein CML46 [K02183]
140805652: probable calcium-binding protein CML46 [K02183]
140809016: calmodulin-7-like [K02183]
140814602: probable calcium-binding protein CML46 [K02183]
140815619: calmodulin-7-like [K02183]
140818578: calmodulin [K02183]
140819565: calmodulin [K02183]
140820597: calmodulin-like [K02183]
140821402: calmodulin-7 [K02183]
140823223: calmodulin-7 [K02183]
140825368: calmodulin-7-like [K02183]
140826046: calmodulin [K02183]
140826779: probable calcium-binding protein CML46 [K02183]
140829605: probable calcium-binding protein CML46 [K02183]
140829651: calmodulin-like [K02183]
140832905: calcium-binding protein CP1 [K02183]
140833440: LOW QUALITY PROTEIN: putative calmodulin-3 [K02183]
140833698: calmodulin-7-like [K02183]
140840058: calmodulin-7-like [K02183]
140841352: calmodulin-7 [K02183]
140803256: calcium-dependent protein kinase 10-like [K13412; EC 2.7.11.1]
140803987: calcium-dependent protein kinase 8-like [K13412; EC 2.7.11.1]
140804249: calcium-dependent protein kinase 20-like [K13412; EC 2.7.11.1]
140805007: calcium-dependent protein kinase 20-like [K13412; EC 2.7.11.1]
140805960: calcium-dependent protein kinase 18-like [K13412; EC 2.7.11.1]
140806180: CDPK-related kinase 5-like isoform X1 [K13412; EC 2.7.11.1]
140808444: calcium-dependent protein kinase 1-like [K13412; EC 2.7.11.1]
140808637: calcium-dependent protein kinase 10-like [K13412; EC 2.7.11.1]
140808646: calcium-dependent protein kinase 8-like [K13412; EC 2.7.11.1]
140808718: calcium-dependent protein kinase 11-like [K13412; EC 2.7.11.1]
140809446: calcium and calcium/calmodulin-dependent serine/threonine-protein kinase-like [K13412; EC 2.7.11.1]
140810612: CDPK-related kinase 3-like [K13412; EC 2.7.11.1]
140810657: calcium-dependent protein kinase 29 [K13412; EC 2.7.11.1]
140811824: calcium-dependent protein kinase 26-like isoform X1 [K13412; EC 2.7.11.1]
140812033: calcium-dependent protein kinase 18-like [K13412; EC 2.7.11.1]
140813479: calcium-dependent protein kinase 26 [K13412; EC 2.7.11.1]
140816361: CDPK-related kinase 4-like isoform X1 [K13412; EC 2.7.11.1]
140817035: calcium-dependent protein kinase 20-like [K13412; EC 2.7.11.1]
140817471: calcium-dependent protein kinase 1-like [K13412; EC 2.7.11.1]
140818082: calcium-dependent protein kinase 13 [K13412; EC 2.7.11.1]
140818111: CDPK-related kinase 1-like isoform X1 [K13412; EC 2.7.11.1]
140818137: calcium-dependent protein kinase 32-like [K13412; EC 2.7.11.1]
140818214: calcium-dependent protein kinase 26-like [K13412; EC 2.7.11.1]
140819294: calcium-dependent protein kinase 10-like [K13412; EC 2.7.11.1]
140820619: CDPK-related kinase 4-like isoform X1 [K13412; EC 2.7.11.1]
140821284: CDPK-related kinase 5-like isoform X1 [K13412; EC 2.7.11.1]
140822588: CDPK-related kinase 5-like isoform X1 [K13412; EC 2.7.11.1]
140822987: calcium-dependent protein kinase SK5 isoform X1 [K13412; EC 2.7.11.1]
140823582: CDPK-related kinase 5-like [K13412; EC 2.7.11.1]
140825354: CDPK-related kinase 1-like [K13412; EC 2.7.11.1]
140825511: calcium-dependent protein kinase 26-like [K13412; EC 2.7.11.1]
140826225: calcium-dependent protein kinase 13-like [K13412; EC 2.7.11.1]
140827143: calcium-dependent protein kinase 32-like [K13412; EC 2.7.11.1]
140827190: CDPK-related kinase 1-like isoform X1 [K13412; EC 2.7.11.1]
140829422: calcium-dependent protein kinase 24-like [K13412; EC 2.7.11.1]
140831037: calcium-dependent protein kinase 2-like [K13412; EC 2.7.11.1]
140831190: calcium-dependent protein kinase 1-like isoform X1 [K13412; EC 2.7.11.1]
140832386: calcium-dependent protein kinase 26-like [K13412; EC 2.7.11.1]
140833760: calcium-dependent protein kinase 2-like [K13412; EC 2.7.11.1]
140834119: calcium-dependent protein kinase 2-like [K13412; EC 2.7.11.1]
140834550: calcium-dependent protein kinase 1-like [K13412; EC 2.7.11.1]
140835120: calcium-dependent protein kinase 24-like [K13412; EC 2.7.11.1]
140836805: calcium-dependent protein kinase 2-like [K13412; EC 2.7.11.1]
140836940: LOW QUALITY PROTEIN: calcium-dependent protein kinase 2-like [K13412; EC 2.7.11.1]
140838817: calcium-dependent protein kinase-like [K13412; EC 2.7.11.1]
140841606: CDPK-related kinase 5-like [K13412; EC 2.7.11.1]
140803401: glutamine synthetase cytosolic isozyme-like [K01915; EC 6.3.1.2]
140832976: glutamine synthetase leaf isozyme, chloroplastic [K01915; EC 6.3.1.2]
140834994: glutamine synthetase cytosolic isozyme 1 [K01915; EC 6.3.1.2]
140838388: glutamine synthetase cytosolic isozyme 2-like [K01915; EC 6.3.1.2]
140838389: glutamine synthetase cytosolic isozyme-like [K01915; EC 6.3.1.2]
140815785: cyclic nucleotide-gated ion channel 17-like isoform X1 [K27629]
140807375: indole-3-pyruvate monooxygenase YUCCA6-like isoform X1 [K11816; EC 1.14.13.168]
140812355: probable indole-3-pyruvate monooxygenase YUCCA7 [K11816; EC 1.14.13.168]
140812471: probable indole-3-pyruvate monooxygenase YUCCA5 [K11816; EC 1.14.13.168]
140812473: probable indole-3-pyruvate monooxygenase YUCCA4 [K11816; EC 1.14.13.168]
140814507: probable indole-3-pyruvate monooxygenase YUCCA7 [K11816; EC 1.14.13.168]
140817256: probable indole-3-pyruvate monooxygenase YUCCA11 [K11816; EC 1.14.13.168]
140817258: LOW QUALITY PROTEIN: probable indole-3-pyruvate monooxygenase YUCCA11 [K11816; EC 1.14.13.168]
140822288: probable indole-3-pyruvate monooxygenase YUCCA4 [K11816; EC 1.14.13.168]
140824720: probable indole-3-pyruvate monooxygenase YUCCA5 [K11816; EC 1.14.13.168]
140825043: indole-3-pyruvate monooxygenase YUCCA6-like [K11816; EC 1.14.13.168]
140828543: probable indole-3-pyruvate monooxygenase YUCCA5 [K11816; EC 1.14.13.168]
140831064: indole-3-pyruvate monooxygenase YUCCA6-like [K11816; EC 1.14.13.168]
140831536: LOW QUALITY PROTEIN: indole-3-pyruvate monooxygenase YUCCA2-like [K11816; EC 1.14.13.168]
140834416: indole-3-pyruvate monooxygenase YUCCA6-like [K11816; EC 1.14.13.168]
140838064: probable indole-3-pyruvate monooxygenase YUCCA10 [K11816; EC 1.14.13.168]
140838090: probable indole-3-pyruvate monooxygenase YUCCA8 [K11816; EC 1.14.13.168]
140840422: probable indole-3-pyruvate monooxygenase YUCCA5 [K11816; EC 1.14.13.168]
140809167: U-box domain-containing protein 13-like [K27628; EC 2.3.2.27]
140823809: U-box domain-containing protein 14 [K27628; EC 2.3.2.27]
140835341: U-box domain-containing protein 13-like [K27628; EC 2.3.2.27]
